# Glycosaminoglycan biosynthesis - heparan sulfate / heparin - Cotesia glomerata
KEGG pathway cglo00534
Organism: Cotesia glomerata (Eukaryotes > Animals > Insects > Hymenoptera)
Derived from the reference map by orthology, which does not show that the pathway is active here.
Only part of this genome's gene assignments is listed here.
Class: Metabolism > Glycan biosynthesis and metabolism

Glycosaminoglycan biosynthesis, linkage tetrasaccharide (module M00057, complete in this genome):
1) [Protein]-L-serine => (Xyl)1 (Ser)1. UDP-D-xylose + [Protein]-L-serine <=> UDP + G00154 (R05925, EC 2.4.2.26). Catalysed by protein xylosyltransferase: oxt (123274175).
2) (Xyl)1 (Ser)1 => (Gal)1 (Xyl)1 (Ser)1. UDP-D-galactose + G00154 <=> UDP + G00155 (R05926, EC 2.4.1.133). Catalysed by xylosylprotein 4-beta-galactosyltransferase: beta4GalT7 (123274927).
3) (Gal)1 (Xyl)1 (Ser)1 => (Gal)2 (Xyl)1 (Ser)1. UDP-D-galactose + G00155 <=> UDP + G00156 (R05927, EC 2.4.1.134). Catalysed by galactosylxylosylprotein 3-beta-galactosyltransferase: beta3GalTII (123261645).
4) (Gal)2 (Xyl)1 (Ser)1 => (Gal)2 (GlcA)1 (Xyl)1 (Ser)1. UDP-D-glucuronate + G00156 <=> UDP + G00157 (R05928, EC 2.4.1.135). Catalysed by galactosylgalactosylxylosylprotein 3-beta-glucuronosyltransferase 3: GlcAT-I (123264217).

Glycosaminoglycan biosynthesis, heparan sulfate backbone (module M00059, complete in this genome):
1) (Gal)2 (GlcA)1 (Xyl)1 (Ser)1 => (Gal)2 (GlcA)1 (GlcNAc)1 (Xyl)1 (Ser)1. UDP-N-acetyl-D-glucosamine + G00157 <=> UDP + G00162 (R05930, EC 2.4.1.223). Catalysed by alpha-1,4-N-acetylglucosaminyltransferase EXTL3: botv (123261632).
2) (Gal)2 (GlcA)1 (GlcNAc)1 (Xyl)1 (Ser)1 => (Gal)2 (GlcA)2 (GlcNAc)1 (Xyl)1 (Ser)1. UDP-D-glucuronate + G00162 <=> UDP + G00163 (R05935, EC 2.4.1.225). Catalysed by glucuronyl/N-acetylglucosaminyl transferase EXT1: ttv (123275072); glucuronyl/N-acetylglucosaminyl transferase EXT2: sotv (123268665).
3) (Gal)2 (GlcA)2 (GlcNAc)1 (Xyl)1 (Ser)1 => (Gal)2 (GlcA)2 (GlcNAc)2 (Xyl)1 (Ser)1. UDP-N-acetyl-D-glucosamine + G00163 <=> UDP + G00164 (R05936, EC 2.4.1.224). Catalysed by alpha-1,4-N-acetylglucosaminyltransferase EXTL3: botv.

Further reactions:
- G00164 + UDP-D-glucuronate <=> G00165 + UDP (R10138, EC 2.4.1.225). Catalysed by glucuronyl/N-acetylglucosaminyl transferase EXT1: ttv; glucuronyl/N-acetylglucosaminyl transferase EXT2: sotv.
- G00165 + UDP-N-acetyl-D-glucosamine <=> G13062 + UDP (R10139, EC 2.4.1.224). Catalysed by glucuronyl/N-acetylglucosaminyl transferase EXT1: ttv; glucuronyl/N-acetylglucosaminyl transferase EXT2: sotv.

Other genes on the map:
- Hsepi (123265683): heparosan-N-sulfate-glucuronate 5-epimerase [K01793; EC 5.1.3.17]
- Hs2st (123272708): heparan sulfate 2-O-sulfotransferase HS2ST1 [K02513; EC 2.8.2.-]
- Hs6st (123264091): heparan sulfate 6-O-sulfotransferase HS6ST1 [K02514; EC 2.8.2.-]
- sfl (123274955): heparan sulfate N-deacetylase/N-sulfotransferase NDST2 [K02577; EC 3.5.1.-, 2.8.2.8]
- Hs3st-B (123259251): [heparan sulfate]-glucosamine 3-sulfotransferase 3 [K07809; EC 2.8.2.30]
- Hs3st-A (123265256): [heparan sulfate]-glucosamine 3-sulfotransferase 5 [K08104; EC 2.8.2.23]

Modules complete in this genome:
- Glycosaminoglycan biosynthesis, linkage tetrasaccharide (M00057)
- Glycosaminoglycan biosynthesis, heparan sulfate backbone (M00059)
